# Nicotinate and nicotinamide metabolism - Streptococcus chenjunshii
KEGG pathway schj00760
Organism: Streptococcus chenjunshii (Prokaryotes > Bacteria > Bacilli > Streptococcus)
The steps and any description are KEGG's general ones. This genome's genes are matched to them by orthology.
Only part of this genome's gene assignments is listed here.
Class: Metabolism > Metabolism of cofactors and vitamins

Reactions
  Nicotinate D-ribonucleoside <=> Nicotinate. Nicotinate D-ribonucleoside + Orthophosphate <=> Nicotinate + alpha-D-Ribose 1-phosphate + H+ (R02295, EC 2.4.2.1). Catalysed by purine-nucleoside phosphorylase: deoD (DDV21_005235).
  Nicotinamide-beta-riboside <=> Nicotinamide. Nicotinamide-beta-riboside + Orthophosphate <=> Nicotinamide + alpha-D-Ribose 1-phosphate (R02294, EC 2.4.2.1). Catalysed by purine-nucleoside phosphorylase: deoD.
